Ribosome-associated quality control

Organism: Bos taurus
Source: Reactome R-BTA-9948299; GO: rescue of stalled cytosolic ribosome (GO:0072344)

Inferred computationally, by protein orthology, from the curated human pathway; names of forms and residue numbers follow that pathway's proteins.

References, PMID: 32099016, 28065601, 30609991, 33909987, 32579943, 28718767, 23479637, 39661518, 28757607, 38366554, 21448132, 32011234, 20947765, 32657267, 33406423, 25554787, 36736315, 31981475, 22503425, 28685749, 28525741, 36627279, 36302773, 31836717, 32569528, 35452614, 28751611, 28715909, 25349383, 37676773, 23358411, 28223409, 30244831, 28298488, 30293783, 36660423, 36801861, 31189955, 20835226, 25578875, 24581494, 23031510, 28132843, 36825201, 23667253, 30675527, 22358840, 36804914, 29632312, 26943317, 37120596, 31011209, 34590243, 23685075, 40169231, 23178123, 32744497, 38949989, 10811609, 25132172, 32726578

Parent pathway: Translation
Sub-pathways:
- ZNF598 and the Ribosome-associated Quality Trigger (RQT) complex dissociate a ribosome stalled on a no-go mRNA
- Ribosome Quality Control (RQC) complex extracts and degrades nascent peptide
- PELO:HBS1L and ABCE1 dissociate a ribosome on a non-stop mRNA

Genes (sub-pathways included) (153): A0A140T849, A0A3Q1LJM7, A0A3Q1LNF8, A0A3Q1LQA1, A0A3Q1LQD0, A0A3Q1LST0, A0A3Q1MBL4, A0A3Q1MGH0, A0A3Q1NDD7, A0A452DJL1, ABCE1, ADRM1, ASCC2, ASCC3, CUL2, E1B871, E1BEQ3, E1BG46, E1BGR7, ELOB, ELOC, F1MG09, F1MJH2, F1MQJ8, F1MR01, F1N0W3, G3N0K3, G3N267, G3N288, G3N3W9, G3X7T9, HBS1L, KLHDC10, LOC101903301, LOC101906221, LOC132344467, LTN1, PSMA1, PSMA2, PSMA3, PSMA4, PSMA5, PSMA6, PSMA7, PSMB1, PSMB2, PSMB3, PSMB4, PSMB5, PSMB6, PSMB7, PSMC1, PSMC2, PSMC3, PSMC4, PSMC5, PSMC6, PSMD1, PSMD11, PSMD12, PSMD13, PSMD14, PSMD2, PSMD3, PSMD6, PSMD7, PSMD8, RCHY1, RPL10, RPL10A, RPL10L, RPL11, RPL12, RPL13, RPL13A, RPL14, RPL15, RPL18, RPL18A, RPL19, RPL21, RPL22L1, RPL23, RPL23A, RPL24, RPL26, RPL26L1, RPL27, RPL27A, RPL28, RPL29, RPL3, RPL30, RPL32, RPL34, RPL35, RPL35A, RPL36, RPL36A, RPL37, RPL37A, RPL38, RPL39, RPL3L, RPL4, RPL5, RPL6, RPL7, RPL8, RPL9, RPLP0, RPLP1, RPLP2, RPS10, RPS11, RPS12, RPS13, RPS15, RPS15A, RPS16, RPS17, RPS18, RPS19, RPS20, RPS21, RPS23, RPS24, RPS25, RPS26, RPS27, RPS27A, RPS27L, RPS28, RPS29, RPS3, RPS3A, RPS4X, RPS4Y1, RPS5, RPS6, RPS7, RPS8, RPS9, RPSA, TCF25, TRIP4, UBA52, UBB, UBC, UBE2D1, UBE2D2, UBE2D3, ZNF598